Oxidative phosphorylation - Metabacillus hrfriensis
KEGG pathway mhrf00190
Organism: Metabacillus hrfriensis (Prokaryotes > Bacteria > Bacilli > Metabacillus)
Projected from a reference pathway through KEGG orthologs, so not all of it need apply to this organism.
Only part of this genome's gene assignments is listed here.
Class: Metabolism > Energy metabolism

Reactions:
* Succinate + Quinone => Fumarate + Hydroquinone. Quinone + Succinate <=> Hydroquinone + Fumarate (R02164, EC 1.3.5.1). Catalysed by succinate dehydrogenase flavoprotein subunit: sdhA (QLQ22_18885); succinate dehydrogenase iron-sulfur subunit: sdhB (QLQ22_18880); succinate dehydrogenase cytochrome b subunit: QLQ22_18890.
* Ubiquinone + NADH + H+ => Ubiquinol + NAD+. Ubiquinone + NADH + H+ + 4 H+ <=> Ubiquinol + NAD+ + 4 H+ (R11945, EC 7.1.1.2). Catalysed by NADH-quinone oxidoreductase subunit A: QLQ22_23870; NADH-quinone oxidoreductase subunit B: QLQ22_23865; NADH-quinone oxidoreductase subunit H: nuoH (QLQ22_23850); NADH-quinone oxidoreductase subunit I: nuoI (QLQ22_23845); NADH-quinone oxidoreductase subunit K: nuoK (QLQ22_23835); NADH-quinone oxidoreductase subunit L: nuoL (QLQ22_23830); NADH-quinone oxidoreductase subunit N: nuoN (QLQ22_23820).

Other genes on the map:
* atpB (QLQ22_23945): F-type H+-transporting ATPase subunit a [K02108]
* atpF (QLQ22_23935): F-type H+-transporting ATPase subunit b [K02109]
* atpE (QLQ22_23940): F-type H+-transporting ATPase subunit c [K02110]
* atpA (QLQ22_23925): F-type H+/Na+-transporting ATPase subunit alpha [K02111; EC 7.1.2.2, 7.2.2.1]
* atpD (QLQ22_23915): F-type H+/Na+-transporting ATPase subunit beta [K02112; EC 7.1.2.2, 7.2.2.1]
* atpG (QLQ22_23920): F-type H+-transporting ATPase subunit gamma [K02115]
* cyoE (QLQ22_10285): heme o synthase [K02257; EC 2.5.1.141]
* cyoE (QLQ22_23070): heme o synthase [K02257; EC 2.5.1.141]
* ctaD (QLQ22_10295): cytochrome c oxidase subunit I [K02274; EC 7.1.1.9]
* coxB (QLQ22_10290): cytochrome c oxidase subunit II [K02275; EC 7.1.1.9]
* ctaE (QLQ22_10300): cytochrome c oxidase subunit III [K02276; EC 7.1.1.9]
* ctaF (QLQ22_10305): cytochrome c oxidase subunit IV [K02277; EC 7.1.1.9]
* qoxA (QLQ22_24460): cytochrome aa3-600 menaquinol oxidase subunit II [K02826; EC 7.1.1.5]
* qoxC (QLQ22_24450): cytochrome aa3-600 menaquinol oxidase subunit III [K02828; EC 7.1.1.5]
* qoxD (QLQ22_24445): cytochrome aa3-600 menaquinol oxidase subunit IV [K02829; EC 7.1.1.5]
* qcrB (QLQ22_16545): quinol---cytochrome c reductase cytochrome b subunit, bacillus type [K03887; EC 7.1.1.8]
* QLQ22_16540: c-type cytochrome [K03888; EC 7.1.1.8]
* ppaX (QLQ22_22905): pyrophosphatase PpaX [K06019; EC 3.6.1.1]

Modules complete in this genome:
* Cytochrome bc1 complex respiratory unit (M00151)
* Cytochrome c oxidase, prokaryotes (M00155)
* Cytochrome aa3-600 menaquinol oxidase (M00416)
* F-type ATPase, prokaryotes and chloroplasts (M00157)
